MapMan bin: Protein modification > phosphorylation > protein serine/threonine phosphatase superfamily > PPP Fe-Zn-dependent phosphatase families > PP1-class phosphatase
Species: Beta vulgaris
Database: MapMan bin assignment (PLAZA 5.0)
Identifier: 18.4.25.1.1
Parent bin: Protein modification > phosphorylation > protein serine/threonine phosphatase superfamily > PPP Fe-Zn-dependent phosphatase families

Genes assigned to this bin (6):
EL10Ac3g05019, EL10Ac7g16083, EL10Ac2g04683, EL10Ac4g09900, EL10Ac4g09068, EL10Ac5g12843
